Organism: Caldanaerobacter subterraneus sub tengcongensis MB4, genome GCF_000007085.1 (Clostridia); 7 of 10 orthologous groups of one pathway present.

- AcoB, Pyruvate/2-oxoglutarate/acetoin dehydrogenase complex, dehydrogenase (E1) component, beta subunit (COG0022; EC 1.2.4.1): TTE_RS00920 (WP_011024687.1, 326 aa), TTE_RS03310 (WP_011025092.1, 339 aa)
  N(6)-[(R)-lipoyl]-L-lysyl-[protein] + pyruvate + H(+) = N(6)-[(R)-S(8)-acetyldihydrolipoyl]-L-lysyl-[protein] + CO2
- AceF, Pyruvate/2-oxoglutarate dehydrogenase complex, dihydrolipoamide acyltransferase (E2) component (COG0508; EC 2.3.1.12): TTE_RS00925 (WP_011024688.1, 414 aa), TTE_RS03315 (WP_226990186.1, 284 aa), TTE_RS07975 (WP_259082512.1, 228 aa)
  N(6)-[(R)-dihydrolipoyl]-L-lysyl-[protein] + acetyl-CoA = N(6)-[(R)-S(8)-acetyldihydrolipoyl]-L-lysyl-[protein] + CoA
- PorA, Pyruvate:ferredoxin oxidoreductase or related 2-oxoacid:ferredoxin oxidoreductase, alpha subunit (COG0674; EC 1.2.7.1): TTE_RS02130 (WP_011024883.1, 1173 aa), TTE_RS04630 (WP_011025336.1, 559 aa), TTE_RS05755 (WP_011025539.1, 378 aa), TTE_RS06390 (WP_009610244.1, 378 aa), TTE_RS10470 (WP_011026274.1, 355 aa)
  2 oxidized [2Fe-2S]-[ferredoxin] + pyruvate + CoA = 2 reduced [2Fe-2S]-[ferredoxin] + acetyl-CoA + CO2 + H(+)
- PorB, Pyruvate:ferredoxin oxidoreductase or related 2-oxoacid:ferredoxin oxidoreductase, beta subunit (COG1013; EC 1.2.7.1): TTE_RS02130 (WP_011024883.1, 1173 aa), TTE_RS04625 (WP_011025335.1, 282 aa), TTE_RS05760 (WP_011025540.1, 274 aa), TTE_RS06395 (WP_009610233.1, 274 aa), TTE_RS10465 (WP_022587965.1, 249 aa)
  2 oxidized [2Fe-2S]-[ferredoxin] + pyruvate + CoA = 2 reduced [2Fe-2S]-[ferredoxin] + acetyl-CoA + CO2 + H(+)
- PorG, Pyruvate:ferredoxin oxidoreductase or related 2-oxoacid:ferredoxin oxidoreductase, gamma subunit (COG1014; EC 1.2.7.1): TTE_RS02130 (WP_011024883.1, 1173 aa), TTE_RS04630 (WP_011025336.1, 559 aa), TTE_RS05765 (WP_011025541.1, 180 aa), TTE_RS06400 (WP_011025639.1, 185 aa), TTE_RS10445 (WP_009611239.1, 191 aa), TTE_RS10460 (WP_009611237.1, 184 aa)
  2 oxidized [2Fe-2S]-[ferredoxin] + pyruvate + CoA = 2 reduced [2Fe-2S]-[ferredoxin] + acetyl-CoA + CO2 + H(+)
- AcoA, TPP-dependent pyruvate or acetoin dehydrogenase subunit alpha (COG1071; EC 1.2.4.1): TTE_RS00915 (WP_041587258.1, 323 aa), TTE_RS03305 (WP_009610936.1, 329 aa)
  N(6)-[(R)-lipoyl]-L-lysyl-[protein] + pyruvate + H(+) = N(6)-[(R)-S(8)-acetyldihydrolipoyl]-L-lysyl-[protein] + CO2
- PorD, Pyruvate:ferredoxin oxidoreductase or related 2-oxoacid:ferredoxin oxidoreductase, delta subunit (COG1144; EC 1.2.7.1): TTE_RS02130 (WP_011024883.1, 1173 aa)
  2 oxidized [2Fe-2S]-[ferredoxin] + pyruvate + CoA = 2 reduced [2Fe-2S]-[ferredoxin] + acetyl-CoA + CO2 + H(+)
Not found in this genome: PflD (COG1882), AceE (COG2609), PDC1 (COG3961)

Pathway or system: Pyruvate oxidation.
